Peptidoglycan biosynthesis - Amycolatopsis mediterranei S699
KEGG pathway amm00550
Organism: Amycolatopsis mediterranei S699 (Prokaryotes > Bacteria > Actinomycetota > Amycolatopsis)
Projected from a reference pathway through KEGG orthologs, so not all of it need apply to this organism.
Class: Metabolism > Glycan biosynthesis and metabolism

## Reactions
UDP-N-acetyl-alpha-D-glucosamine => UDP-N-acetyl-3-(1-carboxyvinyl)-D-glucosamine. Phosphoenolpyruvate + UDP-N-acetyl-alpha-D-glucosamine <=> UDP-N-acetyl-3-(1-carboxyvinyl)-D-glucosamine + Orthophosphate (R00660, EC 2.5.1.7). Catalysed by UDP-N-acetylglucosamine 1-carboxyvinyltransferase: murA (AMES_7653).
UDP-N-acetyl-3-(1-carboxyvinyl)-D-glucosamine => UDP-N-acetylmuramate. UDP-N-acetylmuramate + NAD+ <=> UDP-N-acetyl-3-(1-carboxyvinyl)-D-glucosamine + NADH + H+ (R03191, EC 1.3.1.98). Catalysed by UDP-N-acetylmuramate dehydrogenase: murB (AMES_0450).
UDP-N-acetylmuramate => UDP-N-acetylmuramoyl-L-alanine. ATP + UDP-N-acetylmuramate + L-Alanine <=> ADP + Orthophosphate + UDP-N-acetylmuramoyl-L-alanine (R03193, EC 6.3.2.8). Catalysed by UDP-N-acetylmuramate--alanine ligase: murC (AMES_6160).
UDP-N-acetylmuramoyl-L-alanine => UDP-N-acetylmuramoyl-L-alanyl-D-glutamate. ATP + UDP-N-acetylmuramoyl-L-alanine + D-Glutamate <=> ADP + Orthophosphate + UDP-N-acetylmuramoyl-L-alanyl-D-glutamate (R02783, EC 6.3.2.9). Catalysed by UDP-N-acetylmuramoylalanine--D-glutamate ligase: murD (AMES_6163).
UDP-N-acetylmuramoyl-L-alanyl-gamma-D-glutamyl-L-lysine + D-Alanyl-D-alanine => UDPMurNAc(oyl-L-Ala-D-gamma-Glu-L-Lys-D-Ala-D-Ala). ATP + UDP-N-acetylmuramoyl-L-alanyl-gamma-D-glutamyl-L-lysine + D-Alanyl-D-alanine <=> ADP + Orthophosphate + UDPMurNAc(oyl-L-Ala-D-gamma-Glu-L-Lys-D-Ala-D-Ala) (R04573, EC 6.3.2.10). Catalysed by UDP-N-acetylmuramoyl-tripeptide--D-alanyl-D-alanine ligase: murF (AMES_6165).
UDPMurNAc(oyl-L-Ala-D-gamma-Glu-L-Lys-D-Ala-D-Ala) + di-trans,poly-cis-Undecaprenyl phosphate => MurAc(oyl-L-Ala-D-gamma-Glu-L-Lys-D-Ala-D-Ala)-diphospho-undecaprenol. UDPMurNAc(oyl-L-Ala-D-gamma-Glu-L-Lys-D-Ala-D-Ala) + di-trans,poly-cis-Undecaprenyl phosphate <=> UMP + MurAc(oyl-L-Ala-D-gamma-Glu-L-Lys-D-Ala-D-Ala)-diphospho-undecaprenol (R05629, EC 2.7.8.13). Catalysed by phospho-N-acetylmuramoyl-pentapeptide-transferase: mraY (AMES_6164).
MurAc(oyl-L-Ala-D-gamma-Glu-L-Lys-D-Ala-D-Ala)-diphospho-undecaprenol => Undecaprenyl-diphospho-N-acetylmuramoyl-(N-acetylglucosamine)-L-alanyl-gamma-D-glutamyl-L-lysyl-D-alanyl-D-alanine. MurAc(oyl-L-Ala-D-gamma-Glu-L-Lys-D-Ala-D-Ala)-diphospho-undecaprenol + UDP-N-acetyl-alpha-D-glucosamine <=> Undecaprenyl-diphospho-N-acetylmuramoyl-(N-acetylglucosamine)-L-alanyl-gamma-D-glutamyl-L-lysyl-D-alanyl-D-alanine + UDP (R05662, EC 2.4.1.227). Catalysed by UDP-N-acetylglucosamine--N-acetylmuramyl-(pentapeptide) pyrophosphoryl-undecaprenol N-acetylglucosamine transferase: murG (AMES_6161).
Undecaprenyl-diphospho-N-acetylmuramoyl-(N-acetylglucosamine)-L-alanyl-gamma-D-glutamyl-L-lysyl-D-alanyl-D-alanine => Undecaprenyl-diphospho-N-acetylmuramoyl-(N-acetylglucosamine)-L-alanyl-D-isoglutaminyl-L-lysyl-D-alanyl-D-alanine. ATP + Undecaprenyl-diphospho-N-acetylmuramoyl-(N-acetylglucosamine)-L-alanyl-gamma-D-glutamyl-L-lysyl-D-alanyl-D-alanine + Ammonia <=> ADP + Orthophosphate + Undecaprenyl-diphospho-N-acetylmuramoyl-(N-acetylglucosamine)-L-alanyl-D-isoglutaminyl-L-lysyl-D-alanyl-D-alanine (R05030, EC 6.3.5.13). Catalysed by lipid II isoglutaminyl synthase (glutamine-hydrolysing): AMES_8506; lipid II isoglutaminyl synthase (glutamine-hydrolysing): AMES_8507.
UDP-N-acetylmuramoyl-L-alanyl-D-glutamate => UDP-N-acetylmuramoyl-L-alanyl-gamma-D-glutamyl-meso-2,6-diaminopimelate. ATP + UDP-N-acetylmuramoyl-L-alanyl-D-glutamate + meso-2,6-Diaminoheptanedioate <=> ADP + Orthophosphate + UDP-N-acetylmuramoyl-L-alanyl-gamma-D-glutamyl-meso-2,6-diaminopimelate (R02788, EC 6.3.2.13). Catalysed by UDP-N-acetylmuramoyl-L-alanyl-D-glutamate--2,6-diaminopimelate ligase: murE (AMES_6166).
UDP-N-acetylmuramoyl-L-alanyl-gamma-D-glutamyl-meso-2,6-diaminopimelate + D-Alanyl-D-alanine => UDP-N-acetylmuramoyl-L-alanyl-D-glutamyl-6-carboxy-L-lysyl-D-alanyl-D-alanine. ATP + UDP-N-acetylmuramoyl-L-alanyl-gamma-D-glutamyl-meso-2,6-diaminopimelate + D-Alanyl-D-alanine <=> ADP + Orthophosphate + UDP-N-acetylmuramoyl-L-alanyl-D-glutamyl-6-carboxy-L-lysyl-D-alanyl-D-alanine (R04617, EC 6.3.2.10). Catalysed by UDP-N-acetylmuramoyl-tripeptide--D-alanyl-D-alanine ligase: murF.
UDP-N-acetylmuramoyl-L-alanyl-D-glutamyl-6-carboxy-L-lysyl-D-alanyl-D-alanine + di-trans,poly-cis-Undecaprenyl phosphate => Undecaprenyl-diphospho-N-acetylmuramoyl-L-alanyl-D-glutamyl-meso-2,6-diaminopimeloyl-D-alanyl-D-alanine. UDP-N-acetylmuramoyl-L-alanyl-D-glutamyl-6-carboxy-L-lysyl-D-alanyl-D-alanine + di-trans,poly-cis-Undecaprenyl phosphate <=> UMP + Undecaprenyl-diphospho-N-acetylmuramoyl-L-alanyl-D-glutamyl-meso-2,6-diaminopimeloyl-D-alanyl-D-alanine (R05630, EC 2.7.8.13). Catalysed by phospho-N-acetylmuramoyl-pentapeptide-transferase: mraY.
Undecaprenyl-diphospho-N-acetylmuramoyl-L-alanyl-D-glutamyl-meso-2,6-diaminopimeloyl-D-alanyl-D-alanine => Undecaprenyl-diphospho-N-acetylmuramoyl-(N-acetylglucosamine)-L-alanyl-D-glutamyl-meso-2,6-diaminopimeloyl-D-alanyl-D-alanine. Undecaprenyl-diphospho-N-acetylmuramoyl-L-alanyl-D-glutamyl-meso-2,6-diaminopimeloyl-D-alanyl-D-alanine + UDP-N-acetyl-alpha-D-glucosamine <=> Undecaprenyl-diphospho-N-acetylmuramoyl-(N-acetylglucosamine)-L-alanyl-D-glutamyl-meso-2,6-diaminopimeloyl-D-alanyl-D-alanine + UDP (R05032, EC 2.4.1.227). Catalysed by UDP-N-acetylglucosamine--N-acetylmuramyl-(pentapeptide) pyrophosphoryl-undecaprenol N-acetylglucosamine transferase: murG.
UDP-N-acetyl-3-(1-carboxyvinyl)-D-glucosamine => UDP-N-acetylmuramate. UDP-N-acetylmuramate + NADP+ <=> UDP-N-acetyl-3-(1-carboxyvinyl)-D-glucosamine + NADPH + H+ (R03192, EC 1.3.1.98). Catalysed by UDP-N-acetylmuramate dehydrogenase: murB.
D-Alanine <=> D-Alanyl-D-alanine. ATP + 2 D-Alanine <=> ADP + Orthophosphate + D-Alanyl-D-alanine (R01150, EC 6.3.2.4). Catalysed by D-alanine-D-alanine ligase: ddlA (AMES_9219), ddlA (AMES_1730).
trans,trans-Farnesyl diphosphate => di-trans,poly-cis-Undecaprenyl diphosphate. trans,trans-Farnesyl diphosphate + 8 Isopentenyl diphosphate <=> di-trans,poly-cis-Undecaprenyl diphosphate + 8 Diphosphate (R06447, EC 2.5.1.31). Catalysed by undecaprenyl diphosphate synthase: uppS (AMES_6515).
di-trans,poly-cis-Undecaprenyl diphosphate => di-trans,poly-cis-Undecaprenyl phosphate. di-trans,poly-cis-Undecaprenyl diphosphate + H2O <=> di-trans,poly-cis-Undecaprenyl phosphate + Orthophosphate (R05627, EC 3.6.1.27). Catalysed by undecaprenyl-diphosphatase: bacA (AMES_4580), bacA (AMES_6403), bacA (AMES_1200).

## Other genes on the map
ftsI (AMES_6167): cell division protein FtsI [K03587; EC 3.4.16.4]
AMES_0050: peptidoglycan glycosyl transferase [K05364]
dacC (AMES_4340): D-alanyl-D-alanine carboxypeptidase [K07258; EC 3.4.16.4]
dacC (AMES_0842): D-alanyl-D-alanine carboxypeptidase [K07258; EC 3.4.16.4]
dacB (AMES_8623): D-alanyl-D-alanine carboxypeptidase [K07259; EC 3.4.16.4, 3.4.21.-]
